Pathway: Selenocompound metabolism - Alistipes shahii
KEGG pathway ash00450
Organism: Alistipes shahii (Prokaryotes > Bacteria > Bacteroidota > Alistipes)
The steps and any description are KEGG's general ones. This genome's genes are matched to them by orthology.
Class: Metabolism > Metabolism of other amino acids

[Reactions]
  L-Selenocysteine => L-Alanine + Hydrogen selenide. L-Selenocysteine + Reduced acceptor <=> Hydrogen selenide + L-Alanine + Acceptor (R03599, EC 4.4.1.16). Catalysed by cysteine desulfurase / selenocysteine lyase: AL1_11850.
  L-Selenocystathionine => Selenohomocysteine. L-Selenocystathionine + H2O <=> Selenohomocysteine + Ammonia + Pyruvate (R04941, EC 4.4.1.13). Catalysed by cysteine-S-conjugate beta-lyase: AL1_04650.
  Selenohomocysteine => L-Selenomethionine. Selenohomocysteine + 5-Methyltetrahydropteroyltri-L-glutamate <=> L-Selenomethionine + Tetrahydropteroyltri-L-glutamate (R09365, EC 2.1.1.13). Catalysed by 5-methyltetrahydrofolate--homocysteine methyltransferase: AL1_25320.
  L-Selenomethionine => Selenomethionyl-tRNA(Met). ATP + L-Selenomethionine + tRNA(Met) <=> AMP + Diphosphate + Selenomethionyl-tRNA(Met) (R04773, EC 6.1.1.10). Catalysed by methionyl-tRNA synthetase: AL1_16020.
  Selenite => Hydrogen selenide. Hydrogen selenide + 3 NADP+ + 3 H2O <=> Selenite + 3 NADPH + 5 H+ (R03596, EC 1.8.1.9). Catalysed by thioredoxin reductase (NADPH): AL1_22390.
  Methylselenic acid => Methaneselenol. 2 NADPH + 2 H+ + Methylselenic acid <=> 2 NADP+ + 2 H2O + Methaneselenol (R09372, EC 1.8.1.9). Catalysed by thioredoxin reductase (NADPH): AL1_22390.
